Cell wall organisation > hemicellulose > xyloglucan > modification and degradation > alpha-L-fucosidase (FXG)
Arabidopsis thaliana, MapMan bin assignment (PLAZA 5.0)

Identifier: 21.2.1.2.7
Parent bin: Cell wall organisation > hemicellulose > xyloglucan > modification and degradation

Genes assigned to this bin (2):
- FXG1 (alpha-fucosidase 1)
- AT3G26430 (GDSL-like Lipase/Acylhydrolase superfamily protein)
